Glycerophospholipid metabolism in Pseudoduganella namucuonensis

Class: Membrane lipid metabolism. Proteins placed by automatic annotation (unreviewed entries).

Member: glycerol-3-phosphate dehydrogenase [NAD(P)(+)] (EC 1.1.1.94); glycerol-3-phosphate dehydrogenase (NAD(+)) (EC 1.1.1.8). Genes: gpsA (SAMN05216552_103172, A0A1I7LKX8)
  sn-glycerol 3-phosphate + NAD(+) = dihydroxyacetone phosphate + NADH + H(+) [RHEA:11092]
  sn-glycerol 3-phosphate + NADP(+) = dihydroxyacetone phosphate + NADPH + H(+) [RHEA:11096]
